A KEGG organism pathway
Organism: Sanguibacter biliveldensis (Prokaryotes > Bacteria > Actinomycetota > Sanguibacter)
Derived from the reference map by orthology, which does not show that the pathway is active here.
Only part of this genome's gene assignments is listed here.

## Reactions
* Propanoyl-CoA <=> Propenoyl-CoA. Propanoyl-CoA + Oxygen <=> Propenoyl-CoA + Hydrogen peroxide (R12356, EC 1.3.3.6). Catalysed by acyl-CoA oxidase: SANBI_003393.
* beta-Alanine <=> 3-Oxopropanoate. beta-Alanine + 2-Oxoglutarate <=> 3-Oxopropanoate + L-Glutamate (R00908, EC 2.6.1.55). Catalysed by taurine---2-oxoglutarate transaminase: SANBI_002376.
* beta-Alanine => Pantothenate. ATP + (R)-Pantoate + beta-Alanine <=> AMP + Diphosphate + Pantothenate (R02473, EC 6.3.2.1). Catalysed by pantoate--beta-alanine ligase: panC (SANBI_003148).
* L-Aspartate => beta-Alanine. L-Aspartate <=> beta-Alanine + CO2 (R00489, EC 4.1.1.11, 4.1.1.15). Catalysed by aspartate 1-decarboxylase: SANBI_003147; glutamate decarboxylase: SANBI_001556.
* 5,6-Dihydrouracil <=> 3-Ureidopropionate. 5,6-Dihydrouracil + H2O <=> 3-Ureidopropionate (R02269, EC 3.5.2.2). Catalysed by dihydropyrimidinase: hydA (SANBI_002382).
* 3-Ureidopropionate <=> beta-Alanine. 3-Ureidopropionate + H2O <=> beta-Alanine + CO2 + Ammonia (R00905, EC 3.5.1.6). Catalysed by beta-ureidopropionase: SANBI_002383.

Name of this pathway: beta-Alanine metabolism - Sanguibacter biliveldensis
KEGG pathway sbil00410
Class: Metabolism > Metabolism of other amino acids
